A KEGG organism pathway
Organism: Xylanibacter ruminicola (Prokaryotes > Bacteria > Bacteroidota > Xylanibacter)
Genes are placed on KEGG's reference pathway by orthology. The organism may not use every step.

Reactions:
- Succinate <=> Fumarate. Quinone + Succinate <=> Hydroquinone + Fumarate (R02164, EC 1.3.5.1). Catalysed by succinate dehydrogenase flavoprotein subunit: PRU_2432; succinate dehydrogenase iron-sulfur subunit: PRU_2431; succinate dehydrogenase cytochrome b subunit: PRU_2433.
- Pyruvate => Acetyl-CoA. Acetyl-CoA + Formate <=> CoA + Pyruvate (R00212, EC 2.3.1.54). Catalysed by formate C-acetyltransferase: pflB (PRU_1243).
- Pyruvate => (S)-2-Acetolactate. (S)-2-Acetolactate + CO2 <=> 2 Pyruvate (R00226, EC 2.2.1.6). Catalysed by acetolactate synthase I/II/III large subunit: ilvB (PRU_1077); acetolactate synthase I/III small subunit: ilvN (PRU_1076).
- Pyruvate => Acetyl-CoA. 2 Reduced ferredoxin + Acetyl-CoA + CO2 + 2 H+ <=> 2 Oxidized ferredoxin + Pyruvate + CoA (R01196, EC 1.2.7.1, 1.2.7.11). Catalysed by 2-oxoglutarate/2-oxoacid ferredoxin oxidoreductase subunit alpha: PRU_2267, PRU_1149; 2-oxoglutarate/2-oxoacid ferredoxin oxidoreductase subunit beta: PRU_2268; pyruvate-ferredoxin/flavodoxin oxidoreductase: nifJ (PRU_1235).
- Butanoyl-CoA <=> Butanoylphosphate. Butanoyl-CoA + Orthophosphate <=> CoA + Butanoylphosphate (R01174, EC 2.3.1.19). Catalysed by phosphate butyryltransferase: PRU_2350.
- Butanoic acid <=> Butanoylphosphate. ATP + Butanoic acid <=> ADP + Butanoylphosphate (R01688, EC 2.7.2.7). Catalysed by butyrate kinase: buk (PRU_2349).
- Glutaconyl-1-CoA => Crotonoyl-CoA. Glutaconyl-1-CoA <=> Crotonoyl-CoA + CO2 (R03028, EC 1.3.8.6, 7.2.4.5). Catalysed by carboxybiotin decarboxylase: PRU_1644; glutaconyl-CoA/methylmalonyl-CoA decarboxylase subunit gamma: PRU_1643, PRU_1232.

The pathway described above: Butanoate metabolism - Xylanibacter ruminicola
KEGG pathway pru00650
Class: Metabolism > Carbohydrate metabolism
